Organism: Citrus clementina
Source: MapMan bin assignment (PLAZA 5.0)

Genes assigned to this bin (1):
- LOC18039066 (DNA-binding protein S1FA)

MapMan bin: RNA biosynthesis > transcriptional regulation > transcription factor (S1Fa)
Identifier: 15.5.31
Parent bin: RNA biosynthesis > transcriptional regulation
